One subsystem of EMBL GEMs Vitreoscilla stercoraria DSM 513, a genome-scale metabolic model of Vitreoscilla stercoraria DSM 513: 5 reactions and 3 genes.
The model file names no subsystems; reactions are grouped by the subsystem or pathway that their identifiers have in BiGG, VMH, KEGG or MetaCyc, so a group may be only a fragment of its pathway.

1. Cyanate aminohydrolase, EC 4.2.1.104
   Cyanate + 3 H+ + Bicarbonate => 2 CO2 + Ammonium  (cytosol)

2. GLYCL 2, EC 2.1.2.10
   CO2 + 5,10-Methylenetetrahydrofolate + NADH + Ammonium => Glycine + NAD+ + 5,6,7,8-Tetrahydrofolate  (cytosol)
   Genes: WP_019958834.1 or WP_019959327.1

3. Nitric oxide dioxygenase, EC 1.14.12.17
   NADH + 2 Nitric oxide + 2 O2 => H+ + NAD+ + 2 Nitrate  (cytosol)
   Genes: WP_019959060.1

4. Nitric oxide dioxygenase, EC 1.14.12.17
   NADPH + 2 Nitric oxide + 2 O2 => H+ + NADP+ + 2 Nitrate  (cytosol)
   Genes: WP_019959060.1

5. Tyramine:oxygen oxidoreductase(deaminating)(flavin-containing) (periplasm), EC 1.4.99.4
   H2O + O2 + Tyramine => 4-Hydroxyphenylacetaldehyde + Hydrogen peroxide + Ammonium  (periplasm)

Subsystem: Nitrogen metabolism